EMBL GEMs Moraxella ovis 199 55: Murein Biosynthesis
Organism: Moraxella ovis 199 55
12 reactions and 6 genes.
The model file names no subsystems; reactions are grouped by the subsystem or pathway that their identifiers have in BiGG, VMH, KEGG or MetaCyc, so a group may be only a fragment of its pathway.

1. Murein D,D-carboxypeptidase (murein5p3p) (periplasm), EC 3.4.16.4
   H2O + Two linked disacharide pentapeptide and tripeptide murein units (uncrosslinked, middle of chain) → D-Alanine + Two linked disacharide tetrapeptide and tripeptide murein units (uncrosslinked, middle of chain)  (periplasm)
   Genes: WP_063513885.1

2. Murein L,D-carboxypeptidase (murein4p3p) (periplasm), EC 3.4.17.13
   H2O + Two linked disacharide tetrapeptide and tripeptide murein units (uncrosslinked, middle of chain) → D-Alanine + Two linked disacharide tripeptide murein units (uncrosslinked, middle of chain)  (periplasm)

3. Murein polymerizing transglycosylase
   2 Undecaprenyl-diphospho-N-acetylmuramoyl-(N-acetylglucosamine)-L-ala-D-glu-meso-2,6-diaminopimeloyl-D-ala-D-ala [cytosol] → 2 H+ [cytosol] + 2 Undecaprenyl diphosphate [cytosol] + Two linked disacharide pentapeptide murein units (uncrosslinked, middle of chain) [periplasm]
   Genes: WP_063513619.1 or WP_063513725.1 or (WP_063513615.1 and WP_063513619.1) or (WP_063513615.1 and WP_063513725.1)

4. Murein crosslinking transpeptidase 1A:(A2pm->D-ala) (periplasm)
   Two linked disacharide pentapeptide murein units (uncrosslinked, middle of chain) → D-Alanine + Two disacharide linked murein units, pentapeptide crosslinked tetrapeptide (A2pm->D-ala) (middle of chain)  (periplasm)
   Genes: WP_063513383.1 or WP_063513619.1 or WP_063513725.1

5. Murein D,D-carboxypeptidase (murein5px4p) (periplasm), EC 3.4.16.4
   H2O + Two disacharide linked murein units, pentapeptide crosslinked tetrapeptide (A2pm->D-ala) (middle of chain) → D-Alanine + Two disacharide linked murein units, tetrapeptide corsslinked tetrapeptide (A2pm->D-ala) (middle of chain)  (periplasm)
   Genes: WP_063513885.1

6. Murein crosslinking transpeptidase 1B:(A2pm->A2pm) (periplasm)
   Two linked disacharide pentapeptide murein units (uncrosslinked, middle of chain) → D-Alanyl-D-alanine + Two disacharide linked murein units, pentapeptide corsslinked tripeptide (A2pm->A2pm) (middle of chain)  (periplasm)
   Genes: WP_063513619.1 or WP_063513725.1

7. Murein D,D-carboxypeptidase (murein5p5p) (periplasm), EC 3.4.16.4
   H2O + Two linked disacharide pentapeptide murein units (uncrosslinked, middle of chain) → D-Alanine + Two linked disacharide pentapeptide and tetrapeptide murein units (uncrosslinked, middle of chain)  (periplasm)
   Genes: WP_063513885.1

8. Murein D,D-carboxypeptidase (murein5p4p) (periplasm), EC 3.4.16.4
   H2O + Two linked disacharide pentapeptide and tetrapeptide murein units (uncrosslinked, middle of chain) → D-Alanine + Two linked disacharide tetrapeptide murein units (uncrosslinked, middle of chain)  (periplasm)
   Genes: WP_063513885.1

9. Murein L,D-carboxypeptidase (murein4p4p) (periplasm), EC 3.4.17.13
   H2O + Two linked disacharide tetrapeptide murein units (uncrosslinked, middle of chain) → D-Alanine + Two linked disacharide tetrapeptide and tripeptide murein units (uncrosslinked, middle of chain)  (periplasm)

10. Murein polymerizing transglycosylase 2 (three linked units)
   Undecaprenyl-diphospho-N-acetylmuramoyl-(N-acetylglucosamine)-L-ala-D-glu-meso-2,6-diaminopimeloyl-D-ala-D-ala [cytosol] + Two linked disacharide pentapeptide murein units (uncrosslinked, middle of chain) [periplasm] → H+ [cytosol] + Undecaprenyl diphosphate [cytosol] + Three linked disacharide pentapeptide murein units (uncrosslinked, middle of chain) [periplasm]
   Genes: WP_063513619.1 or WP_063513725.1 or WP_063514298.1 or (WP_063513615.1 and WP_063513619.1) or (WP_063513615.1 and WP_063513725.1)

11. Murein crosslinking transpeptidase 1A:(A2pm->D-ala) (periplasm)
   Three linked disacharide pentapeptide murein units (uncrosslinked, middle of chain) → 2 D-Alanine + Three disacharide linked murein units (pentapeptide crosslinked tetrapeptide (A2pm->D-ala) tetrapeptide corsslinked tetrapeptide (A2pm->D-ala)) (middle of chain)  (periplasm)
   Genes: WP_063513383.1 or WP_063513619.1 or WP_063513725.1

12. Murein D,D-carboxypeptidase (murein5px4px4p) (periplasm), EC 3.4.16.4
   H2O + Three disacharide linked murein units (pentapeptide crosslinked tetrapeptide (A2pm->D-ala) tetrapeptide corsslinked tetrapeptide (A2pm->D-ala)) (middle of chain) → D-Alanine + Three disacharide linked murein units (tetrapeptide crosslinked tetrapeptide (A2pm->D-ala) & tetrapeptide corsslinked tetrapeptide (A2pm->D-ala)) (middle of chain)  (periplasm)
   Genes: WP_063513885.1

Genes: WP_063513383.1, WP_063513619.1, WP_063513725.1, WP_063513885.1, WP_063513615.1, WP_063514298.1